MapMan bin: RNA processing > organelle machinery > ribonuclease activities > polynucleotide phosphorylase (PNP)
Species: Zea mays
Database: MapMan bin assignment (PLAZA 5.0)
Identifier: 16.11.1.1
Parent bin: RNA processing > organelle machinery > ribonuclease activities

Genes assigned to this bin (2):
- LOC100279772 (uncharacterized LOC100279772)
- LOC103631988 (probable polyribonucleotide nucleotidyltransferase 1, chloroplastic)
